One subsystem of EMBL GEMs Alkalibacterium subtropicum DSM 23664, a genome-scale metabolic model of Alkalibacterium subtropicum DSM 23664: 3 reactions.
The model file names no subsystems; reactions are grouped by the subsystem or pathway that their identifiers have in BiGG, VMH, KEGG or MetaCyc, so a group may be only a fragment of its pathway.

reaction | equation | compartment | EC | gene rule | PMID
FAO10 | ATP + 9 Coenzyme A + 7 Flavin adenine dinucleotide oxidized + 8 H2O + 8 Nicotinamide adenine dinucleotide + Octadecenoate (n-C18:1) => 9 Acetyl-CoA + AMP + 7 Flavin adenine dinucleotide reduced + 8 H+ + 8 Nicotinamide adenine dinucleotide - reduced + Diphosphate | cytosol | - | - | -
FAS200 | 3 H+ + Malonyl-CoA + 2 Nicotinamide adenine dinucleotide phosphate - reduced + Octadecanoate (n-C18:0) => CO2 + Coenzyme A + H2O + 2 Nicotinamide adenine dinucleotide phosphate + Arachidic acid | cytosol | - | - | -
PLCD | H2O + Phosphatidyl 1D myo inositol => 1,2-Diacyl-sn-glycerol (dihexadecanoyl, n-C16:0) + H+ + 1D-myo-Inositol 1-phosphate | cytosol | - | - | -

Subsystem: Fatty Acid Metabolism